Pathway: Vancomycin resistance - Rahnella bonaserana
KEGG pathway rbon01502
Organism: Rahnella bonaserana (Prokaryotes > Bacteria > Enterobacteria > Rahnella)
The steps and any description are KEGG's general ones. This genome's genes are matched to them by orthology.
Class: Human Diseases > Drug resistance: antimicrobial

Genes
  ddpX (QNM34_13335): D-alanyl-D-alanine dipeptidase [K08641; EC 3.4.13.22]
  ddlA (QNM34_15730): D-alanine--D-alanine ligase [K01921; EC 6.3.2.4]
  QNM34_18950: D-alanine--D-alanine ligase [K01921; EC 6.3.2.4]
  alr (QNM34_20715): alanine racemase [K01775; EC 5.1.1.1]
  murF (QNM34_18980): UDP-N-acetylmuramoyl-tripeptide--D-alanyl-D-alanine ligase [K01929; EC 6.3.2.10]
  mraY (QNM34_18975): phospho-N-acetylmuramoyl-pentapeptide-transferase [K01000; EC 2.7.8.13]
  murG (QNM34_18960): undecaprenyldiphospho-muramoylpentapeptide beta-N-acetylglucosaminyltransferase [K02563; EC 2.4.1.227]
  QNM34_03985: M15 family metallopeptidase [K07260; EC 3.4.17.14]
